Organism: Arachis duranensis

Inferred computationally, by protein orthology, from the curated rice pathway; names of forms and residue numbers follow that pathway's proteins.

Steps in order:

Step 1. alpha,alpha-trehalose-phosphate synthase (UDP-forming)
Inputs: G6P + UDP-Glc
Outputs: UDP + αα-T6P + H+
Compartment: cytosol
Enzyme or catalyst: alpha,alpha-trehalose-phosphate synthase (UDP-forming), alpha,alpha-trehalose-phosphate synthase (UDP-forming) activity (EC 2.4.1.15)
Where:
  G6P = alpha-D-glucose 6-phosphate(2-)
  UDP-Glc = UDP-alpha-D-glucose(2-)
  αα-T6P = alpha,alpha-trehalose 6-phosphate
  alpha,alpha-trehalose-phosphate synthase (UDP-forming) = any of Aradu.JZT13, Aradu.CHD0U, Aradu.A7Z3C, Homologues of trehalose-6-phosphate synthase (LOC_OS09G20990.1), Aradu.Q29FA, Aradu.U302K
  Homologues of trehalose-6-phosphate synthase (LOC_OS09G20990.1) = any of Aradu.KRY7W, Aradu.R1Y6W, Aradu.WH0G7
Next: step 2

Step 2. Trehalose-phosphatase
Inputs: αα-T6P + H2O
Outputs: alpha,alpha'-trehalose + Pi
Compartment: cytosol
Enzyme or catalyst: Homologues of trehalose-phosphatase (LOC_Os10g40550), trehalose-phosphatase activity (EC 3.1.3.12)
Where:
  Homologues of trehalose-phosphatase (LOC_Os10g40550) = any of Aradu.7GN6Y, Aradu.2NI45

Participating genes (10): Aradu.2NI45, Aradu.7GN6Y, Aradu.A7Z3C, Aradu.CHD0U, Aradu.JZT13, Aradu.KRY7W, Aradu.Q29FA, Aradu.R1Y6W, Aradu.U302K, Aradu.WH0G7

These steps make up the pathway: Trehalose biosynthesis I
Plant Reactome R-ADU-1119516; GO: trehalose biosynthetic process (GO:0005992)

Part of: Carbohydrate metabolism